# Benzoate degradation - Leptospira cinconiae
KEGG pathway lcin00362
Organism: Leptospira cinconiae (Prokaryotes > Bacteria > Spirochaetota > Leptospira)
Genes are placed on KEGG's reference pathway by orthology. The organism may not use every step.
Only part of this genome's gene assignments is listed here.
Class: Metabolism > Xenobiotics biodegradation and metabolism

Reactions:
* Acetoacetyl-CoA => Acetyl-CoA. 2 Acetyl-CoA <=> CoA + Acetoacetyl-CoA (R00238, EC 2.3.1.9). Catalysed by acetyl-CoA C-acetyltransferase: AB3N61_13340.
